One subsystem of 2770504.3 (emmamglass/ProbioticsAndWomensHealth), a genome-scale metabolic model of Gulosibacter hominis: 16 reactions and 11 genes.
The model file names no subsystems; reactions are grouped by the subsystem or pathway that their identifiers have in BiGG, VMH, KEGG or MetaCyc, so a group may be only a fragment of its pathway.
Identifiers like lyd:D7I47_09825 are KEGG genes, often of other species, which seem to stand in for this genome's matching genes.

- D-Citramalate ⇌ H2O + Citraconate in the cytosol. (R)-2-Methylmalate Hydro-Lyase (EC 4.2.1.35), encoded by lyd:D7I47_09825 or salc:C2138_08975.
- Citraconate + H2O ⇌ D-erythro-3-Methylmalate in the cytosol. 2-methylmaleate hydratase, encoded by lyd:D7I47_09825 or salc:C2138_08975.
- NAD + D-erythro-3-Methylmalate → NADH + CO2 + 2-Oxobutyrate in the cytosol. (2R,3S)-3-methylmalate:NAD+ oxidoreductase (EC 1.1.1.85), encoded by chre:IE160_03635.
- Pyruvate + H+ + 2-Oxobutyrate ⇌ CO2 + 2-Aceto-2-hydroxybutanoate in the cytosol. Acetolactate Synthase (EC 2.2.1.6), encoded by moy:CVS54_02100 or acry:AC20117_09360 or lyd:D7I47_01940 or bri:FDF13_10385.
- 2-Aceto-2-hydroxybutanoate ⇌ (R)-3-Hydroxy-3-methyl-2-oxopentanoate in the cytosol. (S)-2-Aceto-2-hydroxybutanoate:NADP+ oxidoreductase (isomerizing) (EC 1.1.1.86, 5.4.99.3), encoded by leu:Leucomu_05090.
- 2,3-Dihydroxy-3-methylvalerate + NADP ⇌ NADPH + H+ + (R)-3-Hydroxy-3-methyl-2-oxopentanoate in the cytosol. (R)-2,3-Dihydroxy-3-methylpentanoate:NADP+ oxidoreductase (EC 1.1.1.86), encoded by leu:Leucomu_05090.
- 3-Isopropylmalate ⇌ H2O + 2-Isopropylmaleate in the cytosol. Isopropylmalate Isomerase (EC 4.2.1.33), encoded by lyd:D7I47_09825 or salc:C2138_08975.
- 2-Isopropylmalate ⇌ 2-Isopropylmaleate + H2O in the cytosol. Isopropylmalate Isomerase (EC 4.2.1.33), encoded by lyd:D7I47_09825 or salc:C2138_08975.
- NADP + 2,3-Dihydroxy-isovalerate ⇌ NADPH + H+ + 2-Oxo-3-hydroxyisovalerate in the cytosol. (R)-2,3-Dihydroxy-3-methylbutanoate:NADP+ oxidoreductase (EC 1.1.1.86), encoded by leu:Leucomu_05090.
- (2S)-2-hydroxy-2-methyl-3-oxobutanoate ⇌ 2-Oxo-3-hydroxyisovalerate in the cytosol. (S)-2-Acetolactate methylmutase (EC 1.1.1.86, 5.4.99.3), encoded by leu:Leucomu_05090.
- 2 Pyruvate + H+ → CO2 + (2S)-2-hydroxy-2-methyl-3-oxobutanoate in the cytosol. (S)-2-acetolactate pyruvate-lyase (carboxylating) (EC 2.2.1.6, 4.1.3.18), encoded by moy:CVS54_02100 or acry:AC20117_09360 or lyd:D7I47_01940 or bri:FDF13_10385.
- (2S)-2-hydroxy-2-methyl-3-oxobutanoate + NADPH + H+ ⇌ (2R)-2,3-dihydroxy-3-methylbutanoate + NADP in the cytosol. (R)-2,3-Dihydroxy-3-methylbutanoate:NADP+ oxidoreductase (isomerizing) (EC 1.1.1.86), encoded by leu:Leucomu_05090.
- (2R)-2,3-dihydroxy-3-methylbutanoate → 3-Methyl-2-oxobutanoate + H2O in the cytosol. (R)-2,3-Dihydroxy-3-methylbutanoate hydro-lyase (EC 4.2.1.9), encoded by huw:FPZ11_05095.
- H2O + Acetyl-CoA + 3-Methyl-2-oxobutanoate → CoA + H+ + 2-Isopropylmalate in the cytosol. 2-Isopropylmalate Synthase (EC 2.3.3.13, 4.1.3.12), encoded by tne:Tneu_0826 or ldn:H9L06_01610.
- 2,3-Dihydroxy-3-methylvalerate → 3MOP + H2O in the cytosol. Dihydroxy-Acid Dehydratase (EC 4.2.1.9), encoded by huw:FPZ11_05095.
- NAD + 3-Isopropylmalate ⇌ 2-isopropyl-3-oxosuccinate + NADH + H+ in the cytosol. (2R,3S)-3-isopropylmalate:NAD+ oxidoreductase (EC 1.1.1.85), encoded by chre:IE160_03635.

Genes: lyd:D7I47_09825, salc:C2138_08975, leu:Leucomu_05090, moy:CVS54_02100, acry:AC20117_09360, lyd:D7I47_01940, bri:FDF13_10385, huw:FPZ11_05095, tne:Tneu_0826, ldn:H9L06_01610, chre:IE160_03635

Subsystem: Valine, leucine and isoleucine biosynthesis